# External stimuli response > symbiont > symbiosis signalling pathway > NSP1-NSP2 nodulation initiation complex > component NSP1

Organism: Olea europaea
Source: MapMan bin assignment (PLAZA 5.0)

Genes assigned to this bin (1):
- Oeu020348.1

Identifier: 26.10.1.6.1
Parent bin: External stimuli response > symbiont > symbiosis signalling pathway > NSP1-NSP2 nodulation initiation complex
